One subsystem of AGORA2 Lachnoanaerobaculum orale DSM 24553, a genome-scale metabolic model of Lachnoanaerobaculum orale DSM 24553, version 2.01: 8 reactions and 9 genes.
Reactions are grouped by the subsystem they have in other AGORA2 strains.

reaction | equation | compartment | EC | gene rule | PMID
D-Fructose 1-Phosphate D-Glyceraldehyde-3-Phosphate-Lyase | D-Fructose 1-phosphate <-> Dihydroxyacetone phosphate + D-Glyceraldehyde | cytoplasm | 4.1.2.13 | Lachnoanaerobaculum_orale_DSM_24553__.RAST.CDS.327 or Lachnoanaerobaculum_orale_DSM_24553__.RAST.CDS.1342 | -
L-fuculose 1-phosphate aldolase | L-Fuculose 1-phosphate <-> Dihydroxyacetone phosphate + (S)-lactaldehyde | cytoplasm | 4.1.2.17 | Lachnoanaerobaculum_orale_DSM_24553__.RAST.CDS.2378 | -
L-fucose isomerase | L-fucose <-> L-fuculose | cytoplasm | 5.3.1.25 | Lachnoanaerobaculum_orale_DSM_24553__.RAST.CDS.2377 | -
L-fuculokinase | ATP + L-fuculose -> ADP + L-Fuculose 1-phosphate + H+ | cytoplasm | 2.7.1.51 | Lachnoanaerobaculum_orale_DSM_24553__.RAST.CDS.2376 | -
Alpha-galactosidase (EC 3.2.1.22) | H2O + mannotriose (beta-1,4) <-> D-Galactose + Melibiose | cytoplasm | 3.2.1.22 | Lachnoanaerobaculum_orale_DSM_24553__.RAST.CDS.651 | -
Phosphomannomutase | D-Mannose 1-phosphate <-> D-Mannose 6-phosphate | cytoplasm | 5.4.2.8 | Lachnoanaerobaculum_orale_DSM_24553__.RAST.CDS.1591 | -
xylose isomerase | D-glucose <-> D-Fructose | cytoplasm | 5.3.1.5 | Lachnoanaerobaculum_orale_DSM_24553__.RAST.CDS.1060 | -
Hexokinase (D-Fructose:ATP) | ATP + D-Fructose -> ADP + D-Fructose 6-phosphate + H+ | cytoplasm | 2.7.1.1, 2.7.1.4 | Lachnoanaerobaculum_orale_DSM_24553__.RAST.CDS.1600 | -

Genes: Lachnoanaerobaculum_orale_DSM_24553__.RAST.CDS.327, Lachnoanaerobaculum_orale_DSM_24553__.RAST.CDS.1342, Lachnoanaerobaculum_orale_DSM_24553__.RAST.CDS.2377, Lachnoanaerobaculum_orale_DSM_24553__.RAST.CDS.2376, Lachnoanaerobaculum_orale_DSM_24553__.RAST.CDS.2378, Lachnoanaerobaculum_orale_DSM_24553__.RAST.CDS.1600, Lachnoanaerobaculum_orale_DSM_24553__.RAST.CDS.651, Lachnoanaerobaculum_orale_DSM_24553__.RAST.CDS.1591, Lachnoanaerobaculum_orale_DSM_24553__.RAST.CDS.1060

Subsystem: Fructose and mannose metabolism